Pathway: Phosphotransferase system (PTS) - Streptomyces hygroscopicus subsp. jinggangensis TL01
KEGG pathway sho02060
Organism: Streptomyces hygroscopicus subsp. jinggangensis TL01 (Prokaryotes > Bacteria > Actinomycetota > Streptomyces)
Genes are placed on KEGG's reference pathway by orthology. The organism may not use every step.
Class: Environmental Information Processing > Membrane transport

## Interactions and regulation (reference wiring, genes placed by orthology)
  SHJGH_1343 [ptsI]/SHJGH_2572 [ptsI] activates SHJGH_6705 [ptsH] by phosphorylation.
  SHJGH_6705 [ptsH] activates SHJGH_2571 [crr] and SHJGH_4144 [nagE]/SHJGH_4145 [nagE] by phosphorylation.
  SHJGH_2571 [crr] is linked to D-Glucose 6-phosphate (relation type not given).
  SHJGH_4144 [nagE]/SHJGH_4145 [nagE] is linked to N-Acetyl-D-glucosamine 6-phosphate (relation type not given).
  SHJGH_2571 [crr] is linked to Maltose 6'-phosphate/D-Glucose 6-phosphate (relation type not given).
  SHJGH_2571 [crr] is linked to Arbutin 6-phosphate/Salicin 6-phosphate/6-Phospho-beta-D-glucosyl-(1,4)-D-glucose (relation type not given).
  SHJGH_2571 [crr] is linked to N-Acetylmuramic acid 6-phosphate (relation type not given).
  SHJGH_2571 [crr] is linked to alpha,alpha'-Trehalose 6-phosphate (relation type not given).
  SHJGH_6705 [ptsH] activates SHJGH_4429 [fruA] by phosphorylation.
  D-Glucose is linked to SHJGH_2571 [crr] (relation type not given).
  SHJGH_4431 [fruK] is linked to beta-D-Fructose 1,6-bisphosphate (relation type not given).
  N-Acetyl-D-glucosamine is linked to SHJGH_4144 [nagE]/SHJGH_4145 [nagE] (relation type not given).
  Maltose/D-Glucose is linked to SHJGH_2571 [crr] (relation type not given).
  Arbutin/Salicin/Cellobiose is linked to SHJGH_2571 [crr] (relation type not given).
  alpha,alpha-Trehalose is linked to SHJGH_2571 [crr] (relation type not given).
  N-Acetylmuramate is linked to SHJGH_2571 [crr] (relation type not given).

## Genes
  SHJGH_1343: pyruvate phosphate dikinase [K08483; EC 2.7.3.9]
  SHJGH_2572: phosphoenolpyruvate-protein phosphotransferase [K08483; EC 2.7.3.9]
  SHJGH_6705: phosphocarrier protein [K02784]
  SHJGH_2571: putative PTS system sugar phosphotransferase component [K02777; EC 2.7.1.-]
  SHJGH_4144: phosphotransferase system IIC component [K02804; EC 2.7.1.193]
  SHJGH_4145: phosphotransferase system IIC component [K02804; EC 2.7.1.193]
  SHJGH_4429: fructose-specific permease [K02770; EC 2.7.1.202]
  SHJGH_4431: 1-phosphofructokinase [K00882; EC 2.7.1.56]
